# Protein modification > phosphorylation > TKL protein kinase superfamily > protein kinase (LRR-VII)

Organism: Carpinus fangiana
Source: MapMan bin assignment (PLAZA 5.0)

Genes assigned to this bin (7):
- Cfa000626
- Cfa001207
- Cfa006953
- Cfa012045
- Cfa013910
- Cfa017028
- Cfa020828

Identifier: 18.4.1.7
Parent bin: Protein modification > phosphorylation > TKL protein kinase superfamily
